Galactose metabolism in Chloracidobacterium thermophilum B

Class: Carbohydrate metabolism. Proteins placed by automatic annotation (unreviewed entries).

Member: galactokinase (EC 2.7.1.6). Genes: galK (Cabther_B0361, G2LL08)
  alpha-D-galactose + ATP = alpha-D-galactose 1-phosphate + ADP + H(+) [RHEA:13553]
Member: UDP-glucose--hexose-1-phosphate uridylyltransferase (EC 2.7.7.12). Genes: Cabther_B0105 (G2LJU3)
  alpha-D-galactose 1-phosphate + UDP-alpha-D-glucose = alpha-D-glucose 1-phosphate + UDP-alpha-D-galactose [RHEA:13989]
Member: UDP-glucose 4-epimerase (EC 5.1.3.2). Genes: Cabther_A0767 (G2LI66)
  UDP-alpha-D-glucose = UDP-alpha-D-galactose [RHEA:22168]
